Organism: Drosophila melanogaster
Source: FlyCyc (gene list; steps from MetaCyc) (computationally predicted pathway/genome database)

Reaction steps:
1. 5 H+ [in] + NADH [in] + a ubiquinone <=> 4 H+ [out] + NAD+ [in] + a ubiquinol (EC 7.1.1.2; location: inner membrane (sensu Gram-negative Bacteria))
2. an electron-transfer quinone + (S)-lactate [in] => an electron-transfer quinol + pyruvate [in] (EC 1.1.5; location: inner membrane (sensu Gram-negative Bacteria))
3. a ubiquinone + (R)-lactate [in] => a ubiquinol + pyruvate [in] (EC 1.1.5.12; location: inner membrane (sensu Gram-negative Bacteria))
4. a ubiquinone + succinate => a ubiquinol + fumarate (EC 1.3.5.1)
5. sn-glycerol 3-phosphate + ubiquinone-8 => ubiquinol-8 + glycerone phosphate (EC 1.1.5.3)

Genes (9): SdhAL, SdhBL, SdhC, SdhA, SdhB, ND-B14.5AL, ND-18, ND-51L1, mt:ND5

This is the pathway aerobic respiration -- electron donors reaction list

Identifier: AERESPDON-PWY
Pathway class: Aerobic Respiration
Expected taxonomic range: Eukaryota; Bacteria; Archaea
Evidence in the reference record: computational
